Organism: Pseudothermotoga lettingae TMO, genome GCF_000017865.1 (Thermotogota); 9 of 12 orthologous groups of one pathway present.

- MetL1, Aspartate kinase (COG0527; EC 2.7.2.4): TLET_RS03725 (WP_028843331.1, 395 aa), TLET_RS06985 (WP_012003397.1, 450 aa)
- Asd, Aspartate-semialdehyde dehydrogenase (COG0136; EC 1.2.1.11): TLET_RS06965 (WP_012003393.1, 339 aa)
- DapA, 4-hydroxy-tetrahydrodipicolinate synthase (COG0329; EC 4.3.3.7): TLET_RS00140 (WP_012002079.1, 301 aa), TLET_RS03735 (WP_012002780.1, 292 aa)
- DapB, 4-hydroxy-tetrahydrodipicolinate reductase (COG0289; EC 1.17.1.8): TLET_RS03730 (WP_012002779.1, 215 aa)
- DapD, Tetrahydrodipicolinate N-succinyltransferase (COG2171; EC 2.3.1.117): TLET_RS10025 (WP_028843625.1, 238 aa)
- AbgB, N-acetyldiaminopimelate deacetylase (COG1473; EC 3.5.1.47): TLET_RS00385 (WP_228369022.1, 388 aa), TLET_RS08190 (WP_012003623.1, 400 aa)
- DapF, Diaminopimelate epimerase (COG0253; EC 5.1.1.7): TLET_RS10030 (WP_012003979.1, 240 aa)
- LysA, Diaminopimelate decarboxylase (COG0019; EC 4.1.1.20): TLET_RS00765 (WP_012002198.1, 376 aa), TLET_RS06475 (WP_012003299.1, 382 aa)
- ARO8, 2-aminoadipate aminotransferase (COG1167; EC 2.6.1.39): TLET_RS09075 (WP_049753419.1, 394 aa)
Not found in this genome: LysX (COG0189), Lys2b (COG3320), Saccharopine reductase (COG1748)

Pathway or system: Lysine biosynthesis.
